# Normokalemic Periodic Paralysis, Potassium-Sensitive

Organism: Mus musculus
Source: Rat Genome Database disease ontology annotations
Evidence codes: ISO sequence orthology

Genes annotated directly (1):
- Scn4a (sodium channel, voltage-gated, type IV, alpha): ISO from ClinVar PMID:15596759

Identifier: DOID:9007141
Parent terms: is a familial periodic paralysis
